Fatty acid beta-oxidation in Actinopolymorpha rutila

Class: Lipid metabolism. Proteins placed by automatic annotation (unreviewed entries).

Member: 3-hydroxyacyl-CoA dehydrogenase (EC 1.1.1.35). Genes: F4554_003293 (A0A852ZEQ6), F4554_006300 (A0A852ZQ63)
  a (3S)-3-hydroxyacyl-CoA + NAD(+) = a 3-oxoacyl-CoA + NADH + H(+) [RHEA:22432]
